CTP biosynthesis via salvage pathway in Aliidiomarina haloalkalitolerans

Class: Pyrimidine metabolism. Proteins placed by automatic annotation (unreviewed entries).

Sub-pathway: CTP from cytidine
Step 1 of 3: uridine/cytidine kinase (EC 2.7.1.48). Genes: CWE06_06500 (A0A432VUZ7)
  cytidine + ATP = CMP + ADP + H(+) [RHEA:24674]
  uridine + ATP = UMP + ADP + H(+) [RHEA:16825]
